# RNA processing > RNA modification > mRNA methylation > adenosine N6-methylation > adenosine N6-methyltransferase complex > component MTB

Organism: Vanilla planifolia
Source: MapMan bin assignment (PLAZA 5.0)

Genes assigned to this bin (1):
- HPP92_018498

Identifier: 16.5.8.1.1.2
Parent bin: RNA processing > RNA modification > mRNA methylation > adenosine N6-methylation > adenosine N6-methyltransferase complex
